Organism: Chlamydomonas reinhardtii
Source: MapMan bin assignment (PLAZA 5.0)

Genes assigned to this bin (1):
- CHLRE_03g172950v5 (uncharacterized protein)

MapMan bin: Protein biosynthesis > ribosome biogenesis > rRNA biosynthesis > post-transcriptional rRNA modification > pseudouridylation > H/ACA small nucleolar ribonucleoprotein (snoRNP) rRNA pseudouridylation complex > pseudouridine synthase component Nap57/CBF5
Identifier: 17.1.1.2.2.1.1
Parent bin: Protein biosynthesis > ribosome biogenesis > rRNA biosynthesis > post-transcriptional rRNA modification > pseudouridylation > H/ACA small nucleolar ribonucleoprotein (snoRNP) rRNA pseudouridylation complex
